A KEGG organism pathway
Organism: Myotis brandtii (Brandt's bat) (Eukaryotes > Animals > Mammals > Chiroptera)
The steps and any description are KEGG's general ones. This genome's genes are matched to them by orthology.

[Reaction sequence 1]
1. N-Acylsphingosine => Galactosylceramide. UDP-alpha-D-galactose + N-Acylsphingosine <=> UDP + Galactosylceramide (R01500, EC 2.4.1.47). Catalysed by ceramide galactosyltransferase: UGT8 (102252842).
2. Galactosylceramide => Sulfatide. 3'-Phosphoadenylyl sulfate + Galactosylceramide <=> Adenosine 3',5'-bisphosphate + Sulfatide (R04017, EC 2.8.2.11). Catalysed by galactosylceramide sulfotransferase: GAL3ST1 (102254410).
3. New starting compound: 1-Alkyl-2-acylglycerol => Galactosyl-1-alkyl-2-acylglycerol. 1-Alkyl-2-acylglycerol + UDP-alpha-D-galactose <=> Galactosyl-1-alkyl-2-acylglycerol + UDP (R10804, EC 2.4.1.47). Catalysed by ceramide galactosyltransferase: UGT8.
4. Galactosyl-1-alkyl-2-acylglycerol => Seminolipid. 3'-Phosphoadenylyl sulfate + Galactosyl-1-alkyl-2-acylglycerol <=> Adenosine 3',5'-bisphosphate + Seminolipid (R10805, EC 2.8.2.11). Catalysed by galactosylceramide sulfotransferase: GAL3ST1.

[Further reactions]
1-(1-Alkenyl)-sn-glycero-3-phosphocholine => sn-Glycero-3-phosphocholine. 1-(1-Alkenyl)-sn-glycero-3-phosphocholine + H2O <=> Aldehyde + sn-Glycero-3-phosphocholine (R02745, EC 3.3.2.2). Catalysed by alkenylglycerophosphocholine hydrolase: 102239470, 102239989.
sn-Glycero-3-phosphoethanolamine => 1-(1-Alkenyl)-sn-glycero-3-phosphoethanolamine. 1-(1-Alkenyl)-sn-glycero-3-phosphoethanolamine + H2O <=> Aldehyde + sn-Glycero-3-phosphoethanolamine (R03415, EC 3.3.2.2). Catalysed by alkenylglycerophosphocholine hydrolase: 102239470, 102239989.
1-(1-Alkenyl)-sn-glycero-3-phosphoethanolamine => O-1-Alk-1-enyl-2-acyl-sn-glycero-3-phosphoethanolamine. Acyl-CoA + 1-(1-Alkenyl)-sn-glycero-3-phosphoethanolamine <=> CoA + O-1-Alk-1-enyl-2-acyl-sn-glycero-3-phosphoethanolamine (R04413, EC 2.3.1.121). Catalysed by lysophospholipid acyltransferase: LPCAT4 (102244920).
O-1-Alk-1-enyl-2-acyl-sn-glycero-3-phosphoethanolamine => 1-(1-Alkenyl)-sn-glycero-3-phosphoethanolamine. O-1-Alk-1-enyl-2-acyl-sn-glycero-3-phosphoethanolamine + H2O <=> 1-(1-Alkenyl)-sn-glycero-3-phosphoethanolamine + Carboxylate (R07379, EC 3.1.1.4). Catalysed by secretory phospholipase A2: PLA2G12A (102239221), PLA2G3 (102239606), PLA2G1B (102241621), PLA2G2C (102242750), PLA2G2D (102243549), PLA2G5 (102243838), PLA2G2F (102244422), PLA2G2E (102247913), PLA2G2A (102250907), PLA2G12B (102256183), PLA2G10 (102263633), 106725176; phospholipase B1, membrane-associated: PLB1 (102255003); cytosolic phospholipase A2: PLA2G4D (102241902), PLA2G4F (102242502), PLA2G4A (102259120), PLA2G4E (102260953); calcium-independent phospholipase A2: PLA2G6 (102258983); HRAS-like suppressor 3: 102240776, 102256179, 102256388, 102257959, 102258264.
1-(1-Alkenyl)-sn-glycero-3-phosphoethanolamine => 1-(1-Alkenyl)-sn-glycerol. 1-(1-Alkenyl)-sn-glycero-3-phosphoethanolamine + H2O <=> 1-(1-Alkenyl)-sn-glycerol + Ethanolamine phosphate (R07380, EC 3.1.4.-). Catalysed by ectonucleotide pyrophosphatase/phosphodiesterase family member 6: ENPP6 (102259282).
1-(1-Alkenyl)-sn-glycero-3-phosphoethanolamine => 1-(1-Alkenyl)-sn-glycero-3-phosphate. 1-(1-Alkenyl)-sn-glycero-3-phosphoethanolamine + H2O <=> 1-(1-Alkenyl)-sn-glycero-3-phosphate + Ethanolamine (R07388, EC 3.1.4.39). Catalysed by ectonucleotide pyrophosphatase/phosphodiesterase family member 2: ENPP2 (102247354); lysophospholipase D: GDPD3 (102254749), GDPD1 (102258566).
O-1-Alk-1-enyl-2-acyl-sn-glycero-3-phosphoethanolamine <=> 1-Alkenyl-2-acylglycerol. O-1-Alk-1-enyl-2-acyl-sn-glycero-3-phosphoethanolamine + CMP <=> 1-Alkenyl-2-acylglycerol + CDP-ethanolamine (R07384, EC 2.7.8.1). Catalysed by ethanolaminephosphotransferase: SELENOI (102262410); choline/ethanolamine phosphotransferase: CEPT1 (102263162).
O-1-Alk-1-enyl-2-acyl-sn-glycero-3-phosphoethanolamine => 2-Acyl-1-(1-alkenyl)-sn-glycero-3-phosphate. O-1-Alk-1-enyl-2-acyl-sn-glycero-3-phosphoethanolamine + H2O <=> 2-Acyl-1-(1-alkenyl)-sn-glycero-3-phosphate + Ethanolamine (R07385, EC 3.1.4.4). Catalysed by phospholipase D1/2: PLD1 (102239050), PLD2 (102264100); phospholipase D3/4: PLD3 (102252487), PLD4 (102263418).
1-Alkyl-2-acetyl-sn-glycerol => 2-Acetyl-1-alkyl-sn-glycero-3-phosphocholine. CDP-choline + 1-Alkyl-2-acetyl-sn-glycerol <=> CMP + 2-Acetyl-1-alkyl-sn-glycero-3-phosphocholine (R04321, EC 2.7.8.2). Catalysed by diacylglycerol cholinephosphotransferase: CHPT1 (102257668); choline/ethanolamine phosphotransferase: CEPT1.
2-Acetyl-1-alkyl-sn-glycero-3-phosphocholine => 1-Organyl-2-lyso-sn-glycero-3-phosphocholine. 2-Acetyl-1-alkyl-sn-glycero-3-phosphocholine + H2O <=> 1-Organyl-2-lyso-sn-glycero-3-phosphocholine + Acetate (R04452, EC 3.1.1.47). Catalysed by platelet-activating factor acetylhydrolase: PAFAH2 (102242079), PLA2G7 (102254647); platelet-activating factor acetylhydrolase IB subunit alpha: PAFAH1B1 (102245465); platelet-activating factor acetylhydrolase IB subunit beta/gamma: PAFAH1B3 (102245503), PAFAH1B2 (102248972).
1-Organyl-2-lyso-sn-glycero-3-phosphocholine => 2-Acetyl-1-alkyl-sn-glycero-3-phosphocholine. Acetyl-CoA + 1-Organyl-2-lyso-sn-glycero-3-phosphocholine <=> CoA + 2-Acetyl-1-alkyl-sn-glycero-3-phosphocholine (R03437, EC 2.3.1.67). Catalysed by lysophosphatidylcholine acyltransferase / lyso-PAF acetyltransferase: LPCAT1 (102244268), 102245573, LPCAT2 (102259694); lysophospholipid acyltransferase: LPCAT4.
1-Organyl-2-lyso-sn-glycero-3-phosphocholine => 1-Radyl-2-acyl-sn-glycero-3-phosphocholine. Acyl-CoA + 1-Organyl-2-lyso-sn-glycero-3-phosphocholine <=> CoA + 1-Radyl-2-acyl-sn-glycero-3-phosphocholine (R03438, EC 2.3.1.23). Catalysed by lysophosphatidylcholine acyltransferase / lyso-PAF acetyltransferase: LPCAT1, 102245573, LPCAT2.
1-Radyl-2-acyl-sn-glycero-3-phosphocholine => 1-Organyl-2-lyso-sn-glycero-3-phosphocholine. 1-Radyl-2-acyl-sn-glycero-3-phosphocholine + H2O <=> 1-Organyl-2-lyso-sn-glycero-3-phosphocholine + Carboxylate (R07387, EC 3.1.1.4). Catalysed by secretory phospholipase A2: PLA2G12A, PLA2G3, PLA2G1B, PLA2G2C, PLA2G2D, PLA2G5, PLA2G2F, PLA2G2E, PLA2G2A, PLA2G12B, PLA2G10, 106725176; phospholipase B1, membrane-associated: PLB1; cytosolic phospholipase A2: PLA2G4D, PLA2G4F, PLA2G4A, PLA2G4E; calcium-independent phospholipase A2: PLA2G6; HRAS-like suppressor 3: 102240776, 102256179, 102256388, 102257959, 102258264.
2-Acyl-1-alkyl-sn-glycero-3-phosphate => 1-Alkyl-2-acylglycerol. 2-Acyl-1-alkyl-sn-glycero-3-phosphate + H2O <=> 1-Alkyl-2-acylglycerol + Orthophosphate (R04162, EC 3.1.3.4). Catalysed by phospholipid phosphatase: PLPP3 (102248875), PLPP1 (102250749), PLPP2 (102258225).
1-Alkyl-2-acylglycerol => 1-Alkyl-2-acylglycerophosphoethanolamine. CDP-ethanolamine + 1-Alkyl-2-acylglycerol <=> CMP + 1-Alkyl-2-acylglycerophosphoethanolamine (R06364, EC 2.7.8.1). Catalysed by ethanolaminephosphotransferase: SELENOI; choline/ethanolamine phosphotransferase: CEPT1.
1-Alkyl-2-acylglycerophosphoethanolamine => O-1-Alk-1-enyl-2-acyl-sn-glycero-3-phosphoethanolamine. 1-Alkyl-2-acylglycerophosphoethanolamine + 2 Ferrocytochrome b5 + Oxygen + 2 H+ <=> O-1-Alk-1-enyl-2-acyl-sn-glycero-3-phosphoethanolamine + 2 Ferricytochrome b5 + 2 H2O (R04571, EC 1.14.19.77). Catalysed by plasmanylethanolamine desaturase: PEDS1 (102248038).
1-Alkyl-2-acylglycerol => 1-Radyl-2-acyl-sn-glycero-3-phosphocholine. 1-Alkyl-2-acylglycerol + CDP-choline <=> 1-Radyl-2-acyl-sn-glycero-3-phosphocholine + CMP (R07389, EC 2.7.8.2). Catalysed by diacylglycerol cholinephosphotransferase: CHPT1; choline/ethanolamine phosphotransferase: CEPT1.
Acylglycerone phosphate => O-Alkylglycerone phosphate. Acylglycerone phosphate + Long-chain alcohol <=> O-Alkylglycerone phosphate + Long-chain acid anion (R04311, EC 2.5.1.26). Catalysed by alkyldihydroxyacetonephosphate synthase: AGPS (102258371).

The pathway described above: Ether lipid metabolism - Myotis brandtii (Brandt's bat)
KEGG pathway myb00565
Class: Metabolism > Lipid metabolism

[Modules complete in this genome]
Sulfoglycolipids biosynthesis, ceramide/1-alkyl-2-acylglycerol => sulfatide/seminolipid (M00067)
